A KEGG organism pathway
Organism: Phaenicophaeus curvirostris (chestnut-breasted malkoha) (Eukaryotes > Animals > Birds > other Neoaves)
Projected from a reference pathway through KEGG orthologs, so not all of it need apply to this organism.
Only part of this genome's gene assignments is listed here.

Interactions and regulation (reference wiring, genes placed by orthology):
Key: -> activation, -| inhibition, => induced expression, =| repressed expression, --- binding, -+- dissociation, ..> indirect effect, -/- lost interaction, ... state change.
L-Arginine -| CASTOR1
CASTOR1 -| MIOS group (MIOS, SEH1L, WDR59, SEC13)
CASTOR1 --- CASTOR2
MIOS group -| DEPDC5/NPRL3
DEPDC5/NPRL3 -| 138726277 [RRAGA_B]
138726277 [RRAGA_B] --- RRAGD/RRAGC
AMP -> PRKAA2/PRKAA1
PRKAA2/PRKAA1 -> the complex of TSC1/TSC2 + TBC1D7 (phosphorylation)
PRKAA2/PRKAA1 -| MTOR (phosphorylation)
the complex of TSC1/TSC2 + TBC1D7 -| RHEB
RHEB -> MTOR
MTOR --- MLST8; TELO2; TTI1
MTOR -> CLIP1; GRB10; LPIN1/LPIN2/LPIN3; RPS6KB2/RPS6KB1 (phosphorylation)
MTOR -| ULK1/ULK2; EIF4EBP1 (phosphorylation)
TELO2 --- TTI1
RPS6KB2/RPS6KB1 -> EIF4B; RPS6 (phosphorylation)
the complex of STK11 + STRADA/STRADB + CAB39/CAB39L -> PRKAA2/PRKAA1 (phosphorylation)
SLC38A9 -> LAMTOR1/LAMTOR2/LAMTOR3
LAMTOR1/LAMTOR2/LAMTOR3 -> the complex of 138726277 [RRAGA_B] + RRAGD/RRAGC
the complex of 138726277 [RRAGA_B] + RRAGD/RRAGC -> MTOR
ATP6V1B1 group (ATP6V1B1, ATP6V1B2, ATP6V1C2, ATP6V1C1, ATP6V1D, ATP6V1E1, ATP6V1F, ATP6V1G3, ATP6V1G1, ATP6V1H) -> LAMTOR1/LAMTOR2/LAMTOR3
FNIP1/FNIP2 -> the complex of 138726277 [RRAGA_B] + RRAGD/RRAGC
RNF152 -| 138726277 [RRAGA_B] (ubiquitination)
WNT1 group (WNT1, WNT2, WNT2B, WNT4, WNT5B, WNT5A, WNT6, WNT16, 138726344 [WNT11]) -> the complex of FZD1 group (FZD1, FZD7, FZD2, FZD3, FZD4, FZD8, FZD5, FZD6, FZD10, FZD9) + LRP5/LRP6
the complex of FZD1 group + LRP5/LRP6 -> DVL3/DVL1
DVL3/DVL1 -| GSK3B
GSK3B -> the complex of TSC1/TSC2 + TBC1D7 (phosphorylation)
FZD1 group --- LRP5/LRP6
138725648 [TNFRSF1A] -> IKBKB
IKBKB -| the complex of TSC1/TSC2 + TBC1D7 (phosphorylation)
DEPTOR/138728533 [DEPTOR] -| MTOR
PTEN -| Phosphatidylinositol-3,4,5-trisphosphate (phosphorylation)
Phosphatidylinositol-3,4,5-trisphosphate -> PDPK1
PDPK1 -> AKT3/AKT1/138734724 [AKT] (phosphorylation)
AKT3/AKT1/138734724 [AKT] -> CHUK
AKT3/AKT1/138734724 [AKT] -| the complex of TSC1/TSC2 + TBC1D7 (phosphorylation)
CHUK -> MTOR (phosphorylation)
MTOR --- RICTOR
MTOR -> RHOA; PRKCA/PRKCB/PRKCG; SGK1 (phosphorylation)
RICTOR --- PRR5L/PRR5
IGF1/INS -> IGF1R
IGF1R -> GRB2; IRS1
GRB2 -> SOS1/SOS2
SOS1/SOS2 -> KRAS/NRAS
KRAS/NRAS -> BRAF/RAF1
BRAF/RAF1 -> MAP2K1/MAP2K2 (phosphorylation)
MAP2K1/MAP2K2 -> MAPK1 (phosphorylation)
MAPK1 -> RPS6KA2 group (RPS6KA2, RPS6KA6, RPS6KA3, RPS6KA1) (phosphorylation)
MAPK1 -| the complex of TSC1/TSC2 + TBC1D7 (phosphorylation)
RPS6KA2 group -| the complex of TSC1/TSC2 + TBC1D7 (phosphorylation)
IRS1 -> PIK3CA group (PIK3CA, PIK3CB, PIK3CD, PIK3R3, PIK3R2, PIK3R1) (phosphorylation)
PIK3CA group -> Phosphatidylinositol-3,4,5-trisphosphate
PIK3CA group -> MTOR (phosphorylation)
GRB10 -| IGF1R
RPS6KB2/RPS6KB1 -| IRS1 (phosphorylation)

Genes:
WNT2 (138717344): wingless-type MMTV integration site family, member 2 [K00182]
WNT2B (138730579): wingless-type MMTV integration site family, member 2 [K00182]
WNT4 (138730115): wingless-type MMTV integration site family, member 4 [K00408]
WNT5B (138722622): wingless-type MMTV integration site family, member 5 [K00444]
WNT5A (138724996): wingless-type MMTV integration site family, member 5 [K00444]
WNT6 (138722769): wingless-type MMTV integration site family, member 6 [K00445]
PIK3CA (138724704): phosphatidylinositol-4,5-bisphosphate 3-kinase catalytic subunit alpha/beta/delta [K00922; EC 2.7.1.153]
PIK3CB (138724960): phosphatidylinositol-4,5-bisphosphate 3-kinase catalytic subunit alpha/beta/delta [K00922; EC 2.7.1.153]
PIK3CD (138729995): phosphatidylinositol-4,5-bisphosphate 3-kinase catalytic subunit alpha/beta/delta [K00922; EC 2.7.1.153]
PTEN (138723999): phosphatidylinositol-3,4,5-trisphosphate 3-phosphatase and dual-specificity protein phosphatase PTEN [K01110; EC 3.1.3.16, 3.1.3.48, 3.1.3.67]
138726344: wingless-type MMTV integration site family, member 11 [K01384]
WNT16 (138716590): wingless-type MMTV integration site family, member 16 [K01558]
ATP6V1H (138719123): V-type H+-transporting ATPase subunit H [K02144]
ATP6V1B1 (138720443): V-type H+-transporting ATPase subunit B [K02147]
ATP6V1B2 (138731584): V-type H+-transporting ATPase subunit B [K02147]
ATP6V1C2 (138717161): V-type H+-transporting ATPase subunit C [K02148]
ATP6V1C1 (138719317): V-type H+-transporting ATPase subunit C [K02148]
ATP6V1D (138721274): V-type H+-transporting ATPase subunit D [K02149]
ATP6V1E1 (138722932): V-type H+-transporting ATPase subunit E [K02150]
ATP6V1F (138734571): V-type H+-transporting ATPase subunit F [K02151]
ATP6V1G3 (138723479): V-type H+-transporting ATPase subunit G [K02152]
ATP6V1G1 (138729259): V-type H+-transporting ATPase subunit G [K02152]
FZD2 (138731291): frizzled 2 [K02235]
FZD3 (138717234): frizzled 3 [K02329]
DVL3 (138724477): segment polarity protein dishevelled [K02353]
DVL1 (138730048): segment polarity protein dishevelled [K02353]
FZD4 (138735374): frizzled 4 [K02354]
FZD8 (138721856): frizzled 5/8 [K02375]
FZD5 (138722941): frizzled 5/8 [K02375]
FZD6 (138719326): frizzled 6 [K02376]
FZD1 (138721968): frizzled 1/7 [K02432]
FZD7 (138722528): frizzled 1/7 [K02432]
PIK3R3 (138723687): phosphoinositide-3-kinase regulatory subunit alpha/beta/delta [K02649]
PIK3R2 (138731824): phosphoinositide-3-kinase regulatory subunit alpha/beta/delta [K02649]
PIK3R1 (138733511): phosphoinositide-3-kinase regulatory subunit alpha/beta/delta [K02649]
PRKCA (138728871): classical protein kinase C alpha type [K02677; EC 2.7.11.13]
FZD10 (138728020): frizzled 9/10 [K02842]
FZD9 (138729612): frizzled 9/10 [K02842]
RPS6 (138733351): small subunit ribosomal protein S6e [K02991]
LRP5 (138721107): low density lipoprotein receptor-related protein 5/6 [K03068]
LRP6 (138723955): low density lipoprotein receptor-related protein 5/6 [K03068]
GSK3B (138725837): glycogen synthase kinase 3 beta [K03083; EC 2.7.11.26]
SOS1 (138718396): son of sevenless [K03099]
SOS2 (138720497): son of sevenless [K03099]
138725648: tumor necrosis factor receptor superfamily member 1A [K03158]
WNT1 (138732790): wingless-type MMTV integration site family, member 1 [K03209]
EIF4B (138732398): translation initiation factor 4B [K03258]
GRB2 (138728786): growth factor receptor-bound protein 2 [K04364]
BRAF (138721560): B-Raf proto-oncogene serine/threonine-protein kinase [K04365; EC 2.7.11.1]
RAF1 (138725107): RAF proto-oncogene serine/threonine-protein kinase [K04366; EC 2.7.11.1]
MAP2K1 (138725519): mitogen-activated protein kinase kinase 1 [K04368; EC 2.7.12.2]
MAP2K2 (138731877): mitogen-activated protein kinase kinase 2 [K04369; EC 2.7.12.2]
LAMTOR3 (138719969): ragulator complex protein LAMTOR3 [K04370]
MAPK1 (138727869): mitogen-activated protein kinase 1/3 [K04371; EC 2.7.11.24]
RPS6KA2 (138718055): ribosomal protein S6 kinase alpha-1/2/3/6 [K04373; EC 2.7.11.1]
RPS6KA6 (138726102): ribosomal protein S6 kinase alpha-1/2/3/6 [K04373; EC 2.7.11.1]
RPS6KA3 (138729666): ribosomal protein S6 kinase alpha-1/2/3/6 [K04373; EC 2.7.11.1]
RPS6KA1 (138730383): ribosomal protein S6 kinase alpha-1/2/3/6 [K04373; EC 2.7.11.1]
AKT3 (138718144): RAC serine/threonine-protein kinase [K04456; EC 2.7.11.1]
AKT1 (138721626): RAC serine/threonine-protein kinase [K04456; EC 2.7.11.1]
138734724: RAC serine/threonine-protein kinase [K04456; EC 2.7.11.1]
CHUK (138724008): inhibitor of nuclear factor kappa-B kinase subunit alpha [K04467; EC 2.7.11.10]
RHOA (138725397): Ras homolog gene family, member A [K04513]
INS (138720655): insulin [K04526]
RPS6KB2 (138720829): ribosomal protein S6 kinase beta [K04688; EC 2.7.11.1]
RPS6KB1 (138729503): ribosomal protein S6 kinase beta [K04688; EC 2.7.11.1]
IGF1R (138725860): insulin-like growth factor 1 receptor [K05087; EC 2.7.10.1]
IGF1 (138721885): insulin-like growth factor 1 [K05459]
PDPK1 (138727819): 3-phosphoinositide dependent protein kinase-1 [K06276; EC 2.7.11.1]
PRKAA2 (138723066): 5'-AMP-activated protein kinase, catalytic alpha subunit [K07198; EC 2.7.11.31]
PRKAA1 (138733149): 5'-AMP-activated protein kinase, catalytic alpha subunit [K07198; EC 2.7.11.31]
MTOR (138729988): serine/threonine-protein kinase mTOR [K07203; EC 2.7.11.1]
EIF4EBP1 (138731631): eukaryotic translation initiation factor 4E binding protein 1 [K07205]
TSC1 (138729222): tuberous sclerosis 1 [K07206]
TSC2 (138727498): tuberous sclerosis 2 [K07207]
RHEB (138721826): Ras homolog enriched in brain [K07208]
IKBKB (138731441): inhibitor of nuclear factor kappa-B kinase subunit beta [K07209; EC 2.7.11.10]
STK11 (138731734): serine/threonine-protein kinase 11 [K07298; EC 2.7.11.1]
KRAS (138723572): GTPase KRas [K07827]
NRAS (138730604): GTPase NRas [K07828]
MLST8 (138727522): target of rapamycin complex subunit LST8 [K08266]
RICTOR (138733131): rapamycin-insensitive companion of mTOR [K08267]
ULK2 (138729694): serine/threonine-protein kinase ULK2 [K08269; EC 2.7.11.1]
STRADA (138731366): STE20-related kinase adapter protein alpha [K08271]
CAB39 (138724659): calcium binding protein 39 [K08272]
CAB39L (138733980): calcium binding protein 39 [K08272]
CLIP1 (138727947): CAP-Gly domain-containing linker protein 1 [K10421]
TELO2 (138727757): telomere length regulation protein [K11137]
SGK1 (138717920): serum/glucocorticoid-regulated kinase 1 [K13302; EC 2.7.11.1]
SLC7A5 (138726494): solute carrier family 7 (L-type amino acid transporter), member 5 [K13780]
SEC13 (138725303): protein transport protein SEC13 [K14004]
SEH1L (138719003): nucleoporin SEH1 [K14299]
SLC38A9 (138732967): solute carrier family 38 (sodium-coupled neutral amino acid transporter), member 9 [K14995]
RNF152 (138718861): E3 ubiquitin-protein ligase RNF152 [K15705; EC 2.3.2.27]
LPIN1 (138717157): phosphatidate phosphatase LPIN [K15728; EC 3.1.3.4]
LPIN2 (138719046): phosphatidate phosphatase LPIN [K15728; EC 3.1.3.4]
LPIN3 (138728270): phosphatidate phosphatase LPIN [K15728; EC 3.1.3.4]
IRS1 (138724962): insulin receptor substrate 1 [K16172]
138726277: Ras-related GTP-binding protein A/B [K16185]
RRAGD (138717650): Ras-related GTP-binding protein C/D [K16186]
RRAGC (138730306): Ras-related GTP-binding protein C/D [K16186]
STRADB (138722568): STE20-related kinase adapter protein beta [K17532]
PRKCB (138727509): classical protein kinase C beta type [K19662; EC 2.7.11.13]
PRKCG (138734947): classical protein kinase C gamma type [K19663; EC 2.7.11.13]
GRB10 (138718815): growth factor receptor-bound protein 10 [K20064]
TBC1D7 (138718919): TBC1 domain family member 7 [K20396]
LAMTOR1 (138735026): ragulator complex protein LAMTOR1 [K20397]
LAMTOR2 (138732320): ragulator complex protein LAMTOR2 [K20398]
FNIP1 (138727137): folliculin-interacting protein 1 [K20400]
FNIP2 (138720074): folliculin-interacting protein 2 [K20401]
DEPTOR (138719362): DEP domain-containing mTOR-interacting protein [K20402]
138728533: DEP domain-containing mTOR-interacting protein [K20402]
TTI1 (138728280): TELO2-interacting protein 1 [K20403]
DEPDC5 (138728229): SEA/GATOR complex protein SEA1/DEPDC5 [K20404]
NPRL3 (138727573): nitrogen permease regulator 3 [K20406]
MIOS (138722003): SEA/GATOR complex protein SEA4/MIOS [K20407]
WDR59 (138726709): SEA/GATOR complex protein SEA3/WDR59 [K20409]
PRR5L (138721228): proline-rich protein 5 [K20411]
PRR5 (138724570): proline-rich protein 5 [K20411]
ULK1 (138727906): serine/threonine-protein kinase ULK1 [K21357; EC 2.7.11.1]
CASTOR1 (138728032): cytosolic arginine sensor for mTORC1 subunit 1 [K23080]
CASTOR2 (138729709): cytosolic arginine sensor for mTORC1 subunit 2 [K23081]

This pathway is mTOR signaling pathway - Phaenicophaeus curvirostris (chestnut-breasted malkoha).
KEGG pathway pcur04150
Class: Environmental Information Processing > Signal transduction
